Pathway: Amino sugar and nucleotide sugar metabolism - Glossina fuscipes (tsetse fly)
KEGG pathway gfs00520
Organism: Glossina fuscipes (tsetse fly) (Eukaryotes > Animals > Insects > Diptera)
Genes are placed on KEGG's reference pathway by orthology. The organism may not use every step.
Class: Metabolism > Glycan biosynthesis and metabolism

UDP-GlcNAc biosynthesis, eukaryotes, Fru-6P => UDP-GlcNAc (module M00892, complete in this genome)
Step 1: D-Fructose 6-phosphate => D-Glucosamine 6-phosphate. L-Glutamine + D-Fructose 6-phosphate <=> L-Glutamate + D-Glucosamine 6-phosphate (R00768, EC 2.6.1.16). Catalysed by glutamine---fructose-6-phosphate transaminase (isomerizing): 119639284, 119643095.
Step 2: D-Glucosamine 6-phosphate => N-Acetyl-D-glucosamine 6-phosphate. Acetyl-CoA + D-Glucosamine 6-phosphate <=> CoA + N-Acetyl-D-glucosamine 6-phosphate (R02058, EC 2.3.1.4). Catalysed by glucosamine-phosphate N-acetyltransferase: Gnpnat (119635212).
Step 3: N-Acetyl-D-glucosamine 6-phosphate <=> N-Acetyl-alpha-D-glucosamine 1-phosphate (R08193, EC 5.4.2.3). Catalysed by phosphoacetylglucosamine mutase: nst (119637754).
Step 4: N-Acetyl-alpha-D-glucosamine 1-phosphate => UDP-N-acetyl-alpha-D-glucosamine. UTP + N-Acetyl-alpha-D-glucosamine 1-phosphate <=> Diphosphate + UDP-N-acetyl-alpha-D-glucosamine (R00416, EC 2.7.7.23). Catalysed by UDP-N-acetylglucosamine/UDP-N-acetylgalactosamine diphosphorylase: mmy (119633974).

UDP-Glc biosynthesis, Glc => UDP-Glc (module M00549, complete in this genome)
Step 1: alpha-D-Glucose => alpha-D-Glucose 6-phosphate. ATP + alpha-D-Glucose <=> ADP + alpha-D-Glucose 6-phosphate (R01786, EC 2.7.1.1). Catalysed by hexokinase: Hex-A (119637376), 119638342, 119638343, 119638344, 119638345, 119638346, 119638347.
Step 2: alpha-D-Glucose 6-phosphate <=> D-Glucose 1-phosphate. D-Glucose 1-phosphate <=> alpha-D-Glucose 6-phosphate (R00959, EC 5.4.2.2). Catalysed by phosphoglucomutase: Pgm1 (119631546), Pgm2a (119641215).
Step 3: D-Glucose 1-phosphate <=> UDP-glucose. UTP + D-Glucose 1-phosphate <=> Diphosphate + UDP-glucose (R00289, EC 2.7.7.9). Catalysed by UTP--glucose-1-phosphate uridylyltransferase: UGP (119637913).

GDP-Man biosynthesis, Man => GDP-Man (module M01015, complete in this genome)
Step 1: D-Mannose => D-Mannose 6-phosphate. ATP + D-Mannose <=> ADP + D-Mannose 6-phosphate (R01326, EC 2.7.1.1). Catalysed by hexokinase: Hex-A, 119638342, 119638343, 119638344, 119638345, 119638346, 119638347.
Step 2: D-Mannose 6-phosphate <=> D-Mannose 1-phosphate (R01818, EC 5.4.2.8). Catalysed by phosphomannomutase: Pmm2 (119637971).
Step 3: D-Mannose 1-phosphate <=> GDP-mannose. GTP + D-Mannose 1-phosphate <=> Diphosphate + GDP-mannose (R00885, EC 2.7.7.13). Catalysed by mannose-1-phosphate guanylyltransferase: Gmppa (119636563), Gmppb (119639897).

UDP-Gal biosynthesis, Gal => UDP-Gal (module M00554, complete in this genome)
Step 1: alpha-D-Galactose => alpha-D-Galactose 1-phosphate. ATP + alpha-D-Galactose <=> ADP + alpha-D-Galactose 1-phosphate (R01092, EC 2.7.1.6). Catalysed by galactokinase: 119635126.
Step 2: alpha-D-Galactose 1-phosphate <=> UDP-alpha-D-galactose. UDP-glucose + alpha-D-Galactose 1-phosphate <=> D-Glucose 1-phosphate + UDP-alpha-D-galactose (R00955, EC 2.7.7.12). Catalysed by UDPglucose--hexose-1-phosphate uridylyltransferase: Galt (119638848).

UDP-Xyl/L-Ara biosynthesis, UDP-Glc => UDP-Xyl => UDP-L-Ala (module M00997, partly present)
Step 1: UDP-glucose => UDP-glucuronate. UDP-glucose + H2O + 2 NAD+ <=> UDP-glucuronate + 2 NADH + 2 H+ (R00286, EC 1.1.1.22). Catalysed by UDPglucose 6-dehydrogenase: sgl (119631743).
Step 2: UDP-glucuronate => UDP-D-xylose. UDP-glucuronate <=> UDP-D-xylose + CO2 (R01384, EC 4.1.1.35). Catalysed by UDP-glucuronate decarboxylase: Uxs (119637961).
Step 3: UDP-D-xylose <=> UDP-L-arabinose. Reaction R01473. No gene is listed for this step.

Further reactions
  N-Acetyl-alpha-D-galactosamine 1-phosphate <=> UDP-N-acetyl-D-galactosamine. UTP + N-Acetyl-alpha-D-galactosamine 1-phosphate <=> Diphosphate + UDP-N-acetyl-D-galactosamine (R10183, EC 2.7.7.83). Catalysed by UDP-N-acetylglucosamine/UDP-N-acetylgalactosamine diphosphorylase: mmy.
  N-Acetyl-D-glucosamine => N-Acetyl-D-glucosamine 6-phosphate. ATP + N-Acetyl-D-glucosamine <=> ADP + N-Acetyl-D-glucosamine 6-phosphate (R01201, EC 2.7.1.59). Catalysed by N-acetylglucosamine kinase: 119638039.
  D-Fructose 6-phosphate <=> D-Mannose 6-phosphate. D-Mannose 6-phosphate <=> D-Fructose 6-phosphate (R00772, EC 5.3.1.8). Catalysed by mannose-6-phosphate isomerase: Mpi (119641710).
  UDP-glucose <=> UDP-alpha-D-galactose (R00291, EC 5.1.3.2). Catalysed by UDP-glucose 4-epimerase: Gale (119645179).
  D-Glucosamine 6-phosphate => D-Fructose 6-phosphate. D-Glucosamine 6-phosphate + H2O <=> D-Fructose 6-phosphate + Ammonia (R00765, EC 3.5.99.6). Catalysed by glucosamine-6-phosphate deaminase: Oscillin (119633516).
  UDP-N-acetyl-alpha-D-glucosamine => Chitin. UDP-N-acetyl-alpha-D-glucosamine + Chitin <=> UDP + Chitin (R02335, EC 2.4.1.16). Catalysed by chitin synthase: Chs2 (119631759), kkv (119638080).
  Chitin => N-Acetyl-D-glucosamine. Chitin + H2O <=> N-Acetyl-D-glucosamine + Chitin (R01206, EC 3.2.1.14). Catalysed by chitinase: Cht2 (119631370), 119633709, 119635758, 119635765, Cht11 (119637583), 119638793, Cht7 (119645129).
  N-Acetyl-D-glucosamine 6-phosphate => D-Glucosamine 6-phosphate. N-Acetyl-D-glucosamine 6-phosphate + H2O <=> D-Glucosamine 6-phosphate + Acetate (R02059, EC 3.5.1.25). Catalysed by N-acetylglucosamine-6-phosphate deacetylase: 119638644.
  D-Glucosamine => D-Glucosamine 6-phosphate. ATP + D-Glucosamine <=> ADP + D-Glucosamine 6-phosphate (R01961, EC 2.7.1.1). Catalysed by hexokinase: Hex-A, 119638342, 119638343, 119638344, 119638345, 119638346, 119638347.
  Chitin => Chitobiose. Chitin + H2O <=> Chitobiose + Chitin (R02334, EC 3.2.1.14). Catalysed by chitinase: Cht2, 119633709, 119635758, 119635765, Cht11, 119638793, Cht7.
  Chitobiose => N-Acetyl-D-glucosamine. Chitobiose + H2O <=> 2 N-Acetyl-D-glucosamine (R00022, EC 3.2.1.52). Catalysed by hexosaminidase: Hexo2 (119637683), Hexo1 (119637739), 119638226, 119639963.
  alpha-D-Glucose 6-phosphate <=> beta-D-Fructose 6-phosphate (R02740, EC 5.3.1.9). Catalysed by glucose-6-phosphate isomerase: Pgi (119635567).
  alpha-D-Glucose 6-phosphate <=> D-Fructose 6-phosphate (R13199, EC 5.3.1.9). Catalysed by glucose-6-phosphate isomerase: Pgi.
  D-Fructose => D-Fructose 6-phosphate. ATP + D-Fructose <=> ADP + D-Fructose 6-phosphate (R00760, EC 2.7.1.1). Catalysed by hexokinase: Hex-A, 119638342, 119638343, 119638344, 119638345, 119638346, 119638347.
  N-Acetyl-D-galactosamine => N-Acetyl-alpha-D-galactosamine 1-phosphate. N-Acetyl-D-galactosamine + ATP <=> N-Acetyl-alpha-D-galactosamine 1-phosphate + ADP (R08967, EC 2.7.1.157). Catalysed by N-acetylgalactosamine kinase: 119643169.

Modules complete in this genome
  UDP-Glc biosynthesis, Glc => UDP-Glc (M00549)
  UDP-Gal biosynthesis, Gal => UDP-Gal (M00554)
  UDP-GlcNAc biosynthesis, eukaryotes, Fru-6P => UDP-GlcNAc (M00892)
  UDP-GlcNAc biosynthesis, GlcNAc => UDP-GlcNAc (M01003)
  GDP-Man biosynthesis, Man => GDP-Man (M01015)
  GDP-Man biosynthesis, Fru-6P => GDP-Man (M01000)
